Organism: Helicobacter canadensis MIT 98-5491
Category: Metabolite Pathway / Metabolic
Propagated by homology from SMP0000845

Description
D-allose can be used as source of carbon for E.coli. D-allose is imported into E.coli by D-allose ABC transporter without phosphorylation. Allose-6-phosphate isomerase and allulose-6-phosphate 3-epimerase catalyze the remaining reactions resulting in D-allulose 6 phosphate and Beta-D-fructofuranose 6-phosphate respectively. Once Beta D fructofuranose 6-phosphate is synthesized, it can be used in the glycolysis and pyruvatedehydrogenase pathway.

Proteins
Ribose-5-phosphate isomerase B; Ribulose-phosphate 3-epimerase; Pyruvate dehydrogenase

Genes in the diagram
HCAN_0677, lacA, rep, HCAN_0708, HCAN_0724, HCAN_0424

Compounds and other labels in the diagram
Adenosine diphosphate; Adenosine triphosphate; aldehydo-D-allose 6-phosphate; D-allopyranose; D-allulose 6-phosphate; Hydrogen Ion; Phosphate; Protein; Water; β-D-fructofuranose 6-phosphate

Pathway: D-Allulose Degradation (SMP0406652)